Organism: Eutypa lata UCREL1. Proteins placed by automatic annotation (unreviewed entries).

Other members. Genes: UCREL1_9613 (M7T0U8)

Pathway: protoheme biosynthesis (porphyrin-containing compound metabolism) in Eutypa lata UCREL1.
